Cell Envelope Biosynthesis in Vibrio toranzoniae CECT 7225
Subsystem of EMBL GEMs Vibrio toranzoniae CECT 7225, a genome-scale metabolic model of Vibrio toranzoniae CECT 7225. It holds 120 reactions and 44 genes.
The model file names no subsystems; reactions are grouped by the subsystem or pathway that their identifiers have in BiGG, VMH, KEGG or MetaCyc, so a group may be only a fragment of its pathway.

1. 3-oxoacyl-[acyl-carrier-protein] reductase (n-C4:0), EC 1.1.1.100
   Acetoacetyl-ACP + H+ + NADPH <=> (3R)-3-Hydroxyacyl-[acyl-carrier protein] + NADP+  (cytosol)
   Genes: WP_016767659.1 or OCU50_RS07035

2. 3-hydroxyacyl-[acyl-carrier-protein] dehydratase (n-C4:0), EC 4.2.1.58
   (3R)-3-Hydroxyacyl-[acyl-carrier protein] => But-2-enoyl-[acyl-carrier protein] + H2O  (cytosol)
   Genes: fabA or fabZ

3. Enoyl-[acyl-carrier-protein] reductase (NADH) (n-C4:0), EC 2.3.1.-
   But-2-enoyl-[acyl-carrier protein] + H+ + NADH => Butyryl-ACP (n-C4:0ACP) + NAD+  (cytosol)

4. 3-oxoacyl-[acyl-carrier-protein] synthase (n-C6:0), EC 2.3.1.86
   Butyryl-ACP (n-C4:0ACP) + H+ + Malonyl-[acyl-carrier protein] => 3-Oxohexanoyl-[acyl-carrier protein] + Acyl carrier protein + CO2  (cytosol)
   Genes: OCU50_RS14935 or OCU50_RS10405 or OCU50_RS10390 or fabF or fabB

5. 3-oxoacyl-[acyl-carrier-protein] reductase (n-C6:0), EC 2.3.1.86
   3-Oxohexanoyl-[acyl-carrier protein] + H+ + NADPH <=> (R)-3-Hydroxyhexanoyl-[acyl-carrier protein] + NADP+  (cytosol)
   Genes: WP_016767659.1 or OCU50_RS07035

6. 3-hydroxyacyl-[acyl-carrier-protein] dehydratase (n-C6:0), EC 4.2.1.59
   (R)-3-Hydroxyhexanoyl-[acyl-carrier protein] => H2O + Trans-Hex-2-enoyl-[acyl-carrier protein]  (cytosol)
   Genes: fabA or fabZ

7. Enoyl-[acyl-carrier-protein] reductase (NADH) (n-C6:0), EC 2.3.1.-
   H+ + NADH + Trans-Hex-2-enoyl-[acyl-carrier protein] => Hexanoyl-ACP (n-C6:0ACP) + NAD+  (cytosol)

8. 3-oxoacyl-[acyl-carrier-protein] synthase (n-C8:0), EC 2.3.1.86
   H+ + Hexanoyl-ACP (n-C6:0ACP) + Malonyl-[acyl-carrier protein] => 3-Oxooctanoyl-[acyl-carrier protein] + Acyl carrier protein + CO2  (cytosol)
   Genes: OCU50_RS14935 or OCU50_RS10405 or OCU50_RS10390 or fabF or fabB

9. 3-oxoacyl-[acyl-carrier-protein] reductase (n-C8:0), EC 2.3.1.86
   3-Oxooctanoyl-[acyl-carrier protein] + H+ + NADPH <=> (R)-3-Hydroxyoctanoyl-[acyl-carrier protein] + NADP+  (cytosol)
   Genes: WP_016767659.1 or OCU50_RS07035

10. 3-hydroxyacyl-[acyl-carrier-protein] dehydratase (n-C8:0), EC 4.2.1.59
   (R)-3-Hydroxyoctanoyl-[acyl-carrier protein] => H2O + Trans-Oct-2-enoyl-[acyl-carrier protein]  (cytosol)
   Genes: fabA or fabZ

11. Enoyl-[acyl-carrier-protein] reductase (NADH) (n-C8:0), EC 2.3.1.-
   H+ + NADH + Trans-Oct-2-enoyl-[acyl-carrier protein] => NAD+ + Octanoyl-ACP (n-C8:0ACP)  (cytosol)

12. 3-oxoacyl-[acyl-carrier-protein] synthase (n-C10:0), EC 2.3.1.86
   H+ + Malonyl-[acyl-carrier protein] + Octanoyl-ACP (n-C8:0ACP) => 3-Oxodecanoyl-[acyl-carrier protein] + Acyl carrier protein + CO2  (cytosol)
   Genes: OCU50_RS14935 or OCU50_RS10405 or OCU50_RS10390 or fabF or fabB

13. 3-oxoacyl-[acyl-carrier-protein] reductase (n-C10:0), EC 2.3.1.86
   3-Oxodecanoyl-[acyl-carrier protein] + H+ + NADPH <=> (R)-3-Hydroxydecanoyl-[acyl-carrier protein] + NADP+  (cytosol)
   Genes: WP_016767659.1 or OCU50_RS07035

14. 3-hydroxyacyl-[acyl-carrier-protein] dehydratase (n-C10:0), EC 4.2.1.59
   (R)-3-Hydroxydecanoyl-[acyl-carrier protein] => H2O + Trans-Dec-2-enoyl-[acyl-carrier protein]  (cytosol)
   Genes: fabA or fabZ

15. Trans-2-decenoyl-ACP isomerase
   Trans-Dec-2-enoyl-[acyl-carrier protein] <=> Cis-dec-3-enoyl-[acyl-carrier protein] (n-C10:1)  (cytosol)
   Genes: fabA

16. 3-oxoacyl-[acyl-carrier-protein] synthase (n-C12:1), EC 2.3.1.41
   Cis-dec-3-enoyl-[acyl-carrier protein] (n-C10:1) + H+ + Malonyl-[acyl-carrier protein] => 3-oxo-cis-dodec-5-enoyl-[acyl-carrier protein] + Acyl carrier protein + CO2  (cytosol)
   Genes: OCU50_RS14935 or OCU50_RS10405 or OCU50_RS10390 or fabB

17. 3-oxoacyl-[acyl-carrier-protein] reductase (n-C12:1), EC 1.1.1.100
   3-oxo-cis-dodec-5-enoyl-[acyl-carrier protein] + H+ + NADPH => (R)-3-hydroxy-cis-dodec-5-enoyl-[acyl-carrier protein] + NADP+  (cytosol)
   Genes: WP_016767659.1 or OCU50_RS07035

18. 3-hydroxyacyl-[acyl-carrier-protein] dehydratase (n-C12:1), EC 4.2.1.61
   (R)-3-hydroxy-cis-dodec-5-enoyl-[acyl-carrier protein] => H2O + Trans-3-cis-5-dodecenoyl-[acyl-carrier protein]  (cytosol)
   Genes: fabA or fabZ

19. Enoyl-[acyl-carrier-protein] reductase (NADH) (n-C12:1), EC 1.3.1.9
   H+ + NADH + Trans-3-cis-5-dodecenoyl-[acyl-carrier protein] => Cis-dodec-5-enoyl-[acyl-carrier protein] (n-C12:1) + NAD+  (cytosol)

20. 3-oxoacyl-[acyl-carrier-protein] synthase (n-C14:1), EC 2.3.1.41
   Cis-dodec-5-enoyl-[acyl-carrier protein] (n-C12:1) + H+ + Malonyl-[acyl-carrier protein] => 3-oxo-cis-myristol-7-eoyl-[acyl-carrier protein] + Acyl carrier protein + CO2  (cytosol)
   Genes: OCU50_RS14935 or OCU50_RS10405 or OCU50_RS10390 or fabB

21. 3-oxoacyl-[acyl-carrier-protein] reductase (n-C14:1), EC 1.1.1.100
   3-oxo-cis-myristol-7-eoyl-[acyl-carrier protein] + H+ + NADPH => (R)-3-hydroxy-cis-myristol-7-eoyl-[acyl-carrier protein] + NADP+  (cytosol)
   Genes: WP_016767659.1 or OCU50_RS07035

22. 3-hydroxyacyl-[acyl-carrier-protein] dehydratase (n-C14:1), EC 4.2.1.61
   (R)-3-hydroxy-cis-myristol-7-eoyl-[acyl-carrier protein] => H2O + Trans-3-cis-7-myristoleoyl-[acyl-carrier protein]  (cytosol)
   Genes: fabA or fabZ

23. Enoyl-[acyl-carrier-protein] reductase (NADH) (n-C14:1), EC 1.3.1.9
   H+ + NADH + Trans-3-cis-7-myristoleoyl-[acyl-carrier protein] => NAD+ + Cis-tetradec-7-enoyl-[acyl-carrier protein] (n-C14:1)  (cytosol)

24. 3-oxoacyl-[acyl-carrier-protein] synthase (n-C16:1), EC 2.3.1.41
   H+ + Malonyl-[acyl-carrier protein] + Cis-tetradec-7-enoyl-[acyl-carrier protein] (n-C14:1) => 3-oxo-cis-palm-9-eoyl-[acyl-carrier protein] + Acyl carrier protein + CO2  (cytosol)
   Genes: OCU50_RS14935 or OCU50_RS10405 or OCU50_RS10390 or fabB

25. 3-oxoacyl-[acyl-carrier-protein] reductase (n-C16:1), EC 1.1.1.100
   3-oxo-cis-palm-9-eoyl-[acyl-carrier protein] + H+ + NADPH => (R)-3-hydroxy-cis-palm-9-eoyl-[acyl-carrier protein] + NADP+  (cytosol)
   Genes: WP_016767659.1 or OCU50_RS07035

26. 3-hydroxyacyl-[acyl-carrier-protein] dehydratase (n-C16:1), EC 4.2.1.61
   (R)-3-hydroxy-cis-palm-9-eoyl-[acyl-carrier protein] => H2O + Trans-3-cis-9-palmitoleoyl-[acyl-carrier protein]  (cytosol)
   Genes: fabA or fabZ

27. Enoyl-[acyl-carrier-protein] reductase (NADH) (n-C16:1), EC 1.3.1.9
   H+ + NADH + Trans-3-cis-9-palmitoleoyl-[acyl-carrier protein] => Cis-hexadec-9-enoyl-[acyl-carrier protein] (n-C16:1) + NAD+  (cytosol)

28. 3-oxoacyl-[acyl-carrier-protein] synthase (n-C18:1), EC 2.3.1.179
   H+ + Cis-hexadec-9-enoyl-[acyl-carrier protein] (n-C16:1) + Malonyl-[acyl-carrier protein] => 3-oxo-cis-vacc-11-enoyl-[acyl-carrier protein] + Acyl carrier protein + CO2  (cytosol)
   Genes: OCU50_RS14935 or OCU50_RS10405 or OCU50_RS10390 or fabF or fabB

29. 3-oxoacyl-[acyl-carrier-protein] reductase (n-C18:1), EC 1.1.1.100
   3-oxo-cis-vacc-11-enoyl-[acyl-carrier protein] + H+ + NADPH => (R)-3-hydroxy-cis-vacc-11-enoyl-[acyl-carrier protein] + NADP+  (cytosol)
   Genes: WP_016767659.1 or OCU50_RS07035

30. 3-hydroxyacyl-[acyl-carrier-protein] dehydratase (n-C18:1), EC 4.2.1.61
   (R)-3-hydroxy-cis-vacc-11-enoyl-[acyl-carrier protein] => H2O + Trans-3-cis-11-vacceoyl-[acyl-carrier protein]  (cytosol)
   Genes: fabA or fabZ

31. Enoyl-[acyl-carrier-protein] reductase (NADH) (n-C18:1), EC 1.3.1.9
   H+ + NADH + Trans-3-cis-11-vacceoyl-[acyl-carrier protein] => NAD+ + Cis-octadec-11-enoyl-[acyl-carrier protein] (n-C18:1)  (cytosol)

32. Acyl-[acyl-carrier-protein] synthetase (n-C14:0), EC 6.2.1.20
   Acyl carrier protein + ATP + Tetradecanoate (n-C14:0) => AMP + Myristoyl-ACP (n-C14:0ACP) + Diphosphate  (cytosol)
   Genes: OCU50_RS09715

33. 3-oxoacyl-[acyl-carrier-protein] synthase (n-C16:0), EC 2.3.1.86
   H+ + Malonyl-[acyl-carrier protein] + Myristoyl-ACP (n-C14:0ACP) => 3-Oxohexadecanoyl-[acyl-carrier protein] + Acyl carrier protein + CO2  (cytosol)
   Genes: OCU50_RS14935 or OCU50_RS10405 or OCU50_RS10390 or fabF or fabB

34. 3-oxoacyl-[acyl-carrier-protein] reductase (n-C16:0), EC 2.3.1.86
   3-Oxohexadecanoyl-[acyl-carrier protein] + H+ + NADPH <=> R-3-hydroxypalmitoyl-[acyl-carrier protein] + NADP+  (cytosol)
   Genes: WP_016767659.1 or OCU50_RS07035

35. 3-hydroxyacyl-[acyl-carrier-protein] dehydratase (n-C16:0), EC 4.2.1.59
   R-3-hydroxypalmitoyl-[acyl-carrier protein] => H2O + Trans-Hexadec-2-enoyl-[acyl-carrier protein]  (cytosol)
   Genes: fabA or fabZ

36. Enoyl-[acyl-carrier-protein] reductase (NADH) (n-C16:0), EC 1.3.1.9
   H+ + NADH + Trans-Hexadec-2-enoyl-[acyl-carrier protein] => NAD+ + Palmitoyl-ACP (n-C16:0ACP)  (cytosol)

37. 3-oxoacyl-[acyl-carrier-protein] synthase (n-C18:0), EC 2.3.1.41
   H+ + Malonyl-[acyl-carrier protein] + Palmitoyl-ACP (n-C16:0ACP) => 3-Oxooctadecanoyl-[acyl-carrier protein] + Acyl carrier protein + CO2  (cytosol)
   Genes: OCU50_RS14935 or OCU50_RS10405 or OCU50_RS10390 or fabF or fabB

38. 3-oxoacyl-[acyl-carrier-protein] reductase (n-C18:0), EC 1.1.1.100
   3-Oxooctadecanoyl-[acyl-carrier protein] + H+ + NADPH <=> (R)-3-Hydroxyoctadecanoyl-[acyl-carrier protein] + NADP+  (cytosol)
   Genes: WP_016767659.1 or OCU50_RS07035

39. 3-hydroxyacyl-[acyl-carrier-protein] dehydratase (n-C18:0), EC 4.2.1.61
   (R)-3-Hydroxyoctadecanoyl-[acyl-carrier protein] => H2O + Trans-octadec-2-enoyl-[acyl-carrier protein]  (cytosol)
   Genes: fabA or fabZ

40. Enoyl-[acyl-carrier-protein] reductase (NADH) (n-C18:0), EC 1.3.1.9
   H+ + NADH + Trans-octadec-2-enoyl-[acyl-carrier protein] => NAD+ + Octadecanoyl-ACP (n-C18:0ACP)  (cytosol)

41. Acyl-[acyl-carrier-protein] synthetase  (n-C14:1), EC 6.2.1.20
   Acyl carrier protein + ATP + Tetradecenoate (n-C14:1) => AMP + Diphosphate + Cis-tetradec-7-enoyl-[acyl-carrier protein] (n-C14:1)  (cytosol)
   Genes: OCU50_RS09715

42. Fatty-acyl-ACP hydrolase, EC 3.1.2.14
   H2O + Cis-tetradec-7-enoyl-[acyl-carrier protein] (n-C14:1) => Acyl carrier protein + H+ + Tetradecenoate (n-C14:1)  (cytosol)
   Genes: OCU50_RS15460

43. Acyl-[acyl-carrier-protein] synthetase  (n-C16:0), EC 6.2.1.20
   Acyl carrier protein + ATP + Hexadecanoate (n-C16:0) => AMP + Palmitoyl-ACP (n-C16:0ACP) + Diphosphate  (cytosol)
   Genes: OCU50_RS09715

44. Fatty-acyl-ACP hydrolase, EC 3.1.2.14
   H2O + Palmitoyl-ACP (n-C16:0ACP) => Acyl carrier protein + H+ + Hexadecanoate (n-C16:0)  (cytosol)
   Genes: OCU50_RS15460

45. Acyl-[acyl-carrier-protein] synthetase  (n-C16:1)
   Acyl carrier protein + ATP + Hexadecenoate (n-C16:1) => AMP + Cis-hexadec-9-enoyl-[acyl-carrier protein] (n-C16:1) + Diphosphate  (cytosol)
   Genes: OCU50_RS09715

46. Fatty-acyl-ACP hydrolase, EC 3.1.2.14
   H2O + Cis-hexadec-9-enoyl-[acyl-carrier protein] (n-C16:1) => Acyl carrier protein + H+ + Hexadecenoate (n-C16:1)  (cytosol)
   Genes: OCU50_RS15460

47. Acyl-[acyl-carrier-protein] synthetase  (n-C18:1)
   Acyl carrier protein + ATP + Octadecenoate (n-C18:1) => AMP + Cis-octadec-11-enoyl-[acyl-carrier protein] (n-C18:1) + Diphosphate  (cytosol)
   Genes: OCU50_RS09715

48. Acyl-[acyl-carrier-protein] synthetase  (n-C18:0), EC 6.2.1.20
   Acyl carrier protein + ATP + Octadecanoate (n-C18:0) => AMP + Octadecanoyl-ACP (n-C18:0ACP) + Diphosphate  (cytosol)
   Genes: OCU50_RS09715

49. Acyl-[acyl-carrier-protein] synthetase  (n-C12:0), EC 6.2.1.
   Acyl carrier protein + ATP + Dodecanoate (n-C12:0) => AMP + Dodecanoyl-ACP (n-C12:0ACP) + Diphosphate  (cytosol)
   Genes: OCU50_RS09715

50. 3-oxoacyl-[acyl-carrier-protein] synthase (n-C14:0), EC 2.3.1.86
   Dodecanoyl-ACP (n-C12:0ACP) + H+ + Malonyl-[acyl-carrier protein] => 3-Oxotetradecanoyl-[acyl-carrier protein] + Acyl carrier protein + CO2  (cytosol)
   Genes: OCU50_RS14935 or OCU50_RS10405 or OCU50_RS10390 or fabF or fabB

51. 3-oxoacyl-[acyl-carrier-protein] reductase (n-C14:0), EC 2.3.1.86
   3-Oxotetradecanoyl-[acyl-carrier protein] + H+ + NADPH <=> (R)-3-Hydroxytetradecanoyl-[acyl-carrier protein] + NADP+  (cytosol)
   Genes: WP_016767659.1 or OCU50_RS07035

52. 3-hydroxyacyl-[acyl-carrier-protein] dehydratase (n-C14:0), EC 4.2.1.59
   (R)-3-Hydroxytetradecanoyl-[acyl-carrier protein] => H2O + Trans-Tetradec-2-enoyl-[acyl-carrier protein]  (cytosol)
   Genes: fabA or fabZ

53. Enoyl-[acyl-carrier-protein] reductase (NADH) (n-C14:0), EC 2.3.1.-
   H+ + NADH + Trans-Tetradec-2-enoyl-[acyl-carrier protein] => Myristoyl-ACP (n-C14:0ACP) + NAD+  (cytosol)

54. Fatty-acyl-ACP hydrolase, EC 3.1.2.14
   H2O + Myristoyl-ACP (n-C14:0ACP) => Acyl carrier protein + H+ + Tetradecanoate (n-C14:0)  (cytosol)
   Genes: OCU50_RS15460

55. Acyl-[acyl-carrier-protein] synthetase  (n-C10:0), EC 6.2.1.20
   Acyl carrier protein + ATP + Decanoate (n-C10:0) => AMP + Decanoyl-ACP (n-C10:0ACP) + Diphosphate  (cytosol)
   Genes: OCU50_RS09715

56. 3-oxoacyl-[acyl-carrier-protein] synthase (n-C12:0), EC 2.3.1.86
   Decanoyl-ACP (n-C10:0ACP) + H+ + Malonyl-[acyl-carrier protein] => 3-Oxododecanoyl-[acyl-carrier protein] + Acyl carrier protein + CO2  (cytosol)
   Genes: OCU50_RS14935 or OCU50_RS10405 or OCU50_RS10390 or fabF or fabB

57. 3-oxoacyl-[acyl-carrier-protein] reductase (n-C12:0), EC 2.3.1.86
   3-Oxododecanoyl-[acyl-carrier protein] + H+ + NADPH <=> (R)-3-Hydroxydodecanoyl-[acyl-carrier protein] + NADP+  (cytosol)
   Genes: WP_016767659.1 or OCU50_RS07035

58. 3-hydroxyacyl-[acyl-carrier-protein] dehydratase (n-C12:0), EC 4.2.1.59
   (R)-3-Hydroxydodecanoyl-[acyl-carrier protein] => H2O + Trans-Dodec-2-enoyl-[acyl-carrier protein]  (cytosol)
   Genes: fabA or fabZ

59. Enoyl-[acyl-carrier-protein] reductase (NADH) (n-C12:0), EC 2.3.1.-
   H+ + NADH + Trans-Dodec-2-enoyl-[acyl-carrier protein] => Dodecanoyl-ACP (n-C12:0ACP) + NAD+  (cytosol)

60. Fatty-acyl-ACP hydrolase, EC 3.1.2.21
   Dodecanoyl-ACP (n-C12:0ACP) + H2O => Acyl carrier protein + Dodecanoate (n-C12:0) + H+  (cytosol)
   Genes: OCU50_RS15460

61. Acyl-[acyl-carrier-protein] synthetase  (n-C8:0), EC 6.2.1.
   Acyl carrier protein + ATP + Octanoate (n-C8:0) => AMP + Octanoyl-ACP (n-C8:0ACP) + Diphosphate  (cytosol)
   Genes: OCU50_RS09715

62. Fatty-acyl-ACP hydrolase, EC 3.1.2.21
   H2O + Octanoyl-ACP (n-C8:0ACP) => Acyl carrier protein + H+ + Octanoate (n-C8:0)  (cytosol)
   Genes: OCU50_RS15460

63. Fatty-acyl-ACP hydrolase, EC 3.1.2.21
   Decanoyl-ACP (n-C10:0ACP) + H2O => Acyl carrier protein + Decanoate (n-C10:0) + H+  (cytosol)
   Genes: OCU50_RS15460

64. D-alanine-D-alanine ligase (reversible), EC 6.3.2.4
   2 D-Alanine + ATP <=> ADP + D-Alanyl-D-alanine + H+ + Phosphate  (cytosol)
   Genes: OCU50_RS15125 or WP_060466999.1

65. UDP-N-acetylmuramoyl-L-alanyl-D-glutamyl-meso-2,6-diaminopimeloyl-D-alanyl-D-alanine synthetase, EC 6.3.2.10
   D-Alanyl-D-alanine + ATP + UDP-N-acetylmuramoyl-L-alanyl-D-gamma-glutamyl-meso-2,6-diaminopimelate => ADP + H+ + Phosphate + UDP-N-acetylmuramoyl-L-alanyl-D-glutamyl-meso-2,6-diaminopimeloyl-D-alanyl-D-alanine  (cytosol)
   Genes: OCU50_RS02165

66. Phospho-N-acetylmuramoyl-pentapeptide-transferase (meso-2,6-diaminopimelate), EC 2.7.8.13
   Undecaprenyl phosphate + UDP-N-acetylmuramoyl-L-alanyl-D-glutamyl-meso-2,6-diaminopimeloyl-D-alanyl-D-alanine => Undecaprenyl-diphospho-N-acetylmuramoyl-L-alanyl-D-glutamyl-meso-2,6-diaminopimeloyl-D-alanyl-D-alanine + UMP  (cytosol)
   Genes: mraY

67. UDP-N-acetylglucosamine-N-acetylmuramyl-(pentapeptide)pyrophosphoryl-undecaprenol N-acetylglucosamine transferase, EC 2.4.1.227
   UDP-N-acetyl-D-glucosamine + Undecaprenyl-diphospho-N-acetylmuramoyl-L-alanyl-D-glutamyl-meso-2,6-diaminopimeloyl-D-alanyl-D-alanine => H+ + Undecaprenyl-diphospho-N-acetylmuramoyl-(N-acetylglucosamine)-L-ala-D-glu-meso-2,6-diaminopimeloyl-D-ala-D-ala + UDP  (cytosol)
   Genes: murG

68. Ethanolamine ammonia-lyase, EC 4.3.1.7
   Ethanolamine => Acetaldehyde + Ammonium  (cytosol)

69. Fatty-acid-CoA ligase (decanoate transport via vectoral Co-A coupling)
   ATP [cytosol] + CoA [cytosol] + Decanoate (n-C10:0) [periplasm] + H+ [periplasm] => AMP [cytosol] + Decanoyl-CoA (n-C10:0CoA) [cytosol] + H+ [cytosol] + Diphosphate [cytosol]
   Genes: fadD

70. Fatty-acid-CoA thioesterase (decanoate), EC 3.1.2.2
   Decanoyl-CoA (n-C10:0CoA) + H2O => CoA + Decanoate (n-C10:0) + H+  (cytosol)
   Genes: tesB

71. Fatty-acid-CoA ligase (dodecanoate transport via vectoral Co-A coupling)
   ATP [cytosol] + CoA [cytosol] + Dodecanoate (n-C12:0) [periplasm] + H+ [periplasm] => AMP [cytosol] + Dodecanoyl-CoA (n-C12:0CoA) [cytosol] + H+ [cytosol] + Diphosphate [cytosol]
   Genes: fadD

72. Fatty-acid-CoA thioesterase (dodecanoate), EC 3.1.2.2
   Dodecanoyl-CoA (n-C12:0CoA) + H2O => CoA + Dodecanoate (n-C12:0) + H+  (cytosol)
   Genes: tesB

73. Fatty-acid-CoA ligase (tetradecanoate transport via vectoral Co-A coupling)
   ATP [cytosol] + CoA [cytosol] + H+ [periplasm] + Tetradecanoate (n-C14:0) [periplasm] => AMP [cytosol] + H+ [cytosol] + Diphosphate [cytosol] + Tetradecanoyl-CoA (n-C14:0CoA) [cytosol]
   Genes: fadD

74. Fatty-acid-CoA thioesterase (tetradecanoate), EC 3.1.2.2
   H2O + Tetradecanoyl-CoA (n-C14:0CoA) => CoA + H+ + Tetradecanoate (n-C14:0)  (cytosol)
   Genes: OCU50_RS19320 or tesB

75. Fatty-acid-CoA ligase (tetradecenoate transport via vectoral Co-A coupling)
   ATP [cytosol] + CoA [cytosol] + H+ [periplasm] + Tetradecenoate (n-C14:1) [periplasm] => AMP [cytosol] + H+ [cytosol] + Diphosphate [cytosol] + Tetradecenoyl-CoA (n-C14:1CoA) [cytosol]
   Genes: fadD

76. Fatty-acid-CoA thioesterase (tetradecenoate)
   H2O + Tetradecenoyl-CoA (n-C14:1CoA) => CoA + H+ + Tetradecenoate (n-C14:1)  (cytosol)
   Genes: tesB

77. Fatty-acid-CoA ligase (hexadecanoate transport via vectoral Co-A coupling)
   ATP [cytosol] + CoA [cytosol] + H+ [periplasm] + Hexadecanoate (n-C16:0) [periplasm] => AMP [cytosol] + H+ [cytosol] + Palmitoyl-CoA (n-C16:0CoA) [cytosol] + Diphosphate [cytosol]
   Genes: fadD

78. Fatty-acid-CoA thioesterase (hexadecanoate), EC 3.1.2.22
   H2O + Palmitoyl-CoA (n-C16:0CoA) => CoA + H+ + Hexadecanoate (n-C16:0)  (cytosol)
   Genes: OCU50_RS19320 or tesB

79. Fatty-acid-CoA ligase (hexadecenoate transport via vectoral Co-A coupling)
   ATP [cytosol] + CoA [cytosol] + H+ [periplasm] + Hexadecenoate (n-C16:1) [periplasm] => AMP [cytosol] + H+ [cytosol] + Hexadecenoyl-CoA (n-C16:1CoA) [cytosol] + Diphosphate [cytosol]
   Genes: fadD

80. Fatty-acid-CoA thioesterase (hexadecenoate)
   H2O + Hexadecenoyl-CoA (n-C16:1CoA) => CoA + H+ + Hexadecenoate (n-C16:1)  (cytosol)
   Genes: OCU50_RS19320 or tesB

81. Fatty-acid-CoA ligase (octadecanoate transport via vectoral Co-A coupling)
   ATP [cytosol] + CoA [cytosol] + H+ [periplasm] + Octadecanoate (n-C18:0) [periplasm] => AMP [cytosol] + H+ [cytosol] + Diphosphate [cytosol] + Stearoyl-CoA (n-C18:0CoA) [cytosol]
   Genes: fadD

82. Fatty-acid-CoA thioesterase (octadecanoate), EC 3.1.2.2
   H2O + Stearoyl-CoA (n-C18:0CoA) => CoA + H+ + Octadecanoate (n-C18:0)  (cytosol)
   Genes: tesB

83. Fatty-acid-CoA ligase (octadecenoate transport via vectoral Co-A coupling)
   ATP [cytosol] + CoA [cytosol] + H+ [periplasm] + Octadecenoate (n-C18:1) [periplasm] => AMP [cytosol] + H+ [cytosol] + Octadecenoyl-CoA (n-C18:1CoA) [cytosol] + Diphosphate [cytosol]
   Genes: fadD

84. Fatty-acid-CoA thioesterase (octadecenoate)
   H2O + Octadecenoyl-CoA (n-C18:1CoA) => CoA + H+ + Octadecenoate (n-C18:1)  (cytosol)
   Genes: tesB

85. Fatty-acid-CoA ligase (hexanoate transport via vectoral Co-A coupling)
   ATP [cytosol] + CoA [cytosol] + H+ [periplasm] + Hexanoate (n-C6:0) [periplasm] => AMP [cytosol] + H+ [cytosol] + Hexanoyl-CoA (n-C6:0CoA) [cytosol] + Diphosphate [cytosol]
   Genes: fadD

86. Fatty-acid-CoA thioesterase (hexanoate)
   H2O + Hexanoyl-CoA (n-C6:0CoA) => CoA + H+ + Hexanoate (n-C6:0)  (cytosol)
   Genes: tesB

87. Fatty-acid-CoA ligase (octanoate transport via vectoral Co-A coupling)
   ATP [cytosol] + CoA [cytosol] + H+ [periplasm] + Octanoate (n-C8:0) [periplasm] => AMP [cytosol] + H+ [cytosol] + Octanoyl-CoA (n-C8:0CoA) [cytosol] + Diphosphate [cytosol]
   Genes: fadD

88. Fatty-acid-CoA thioesterase (octanoate)
   H2O + Octanoyl-CoA (n-C8:0CoA) => CoA + H+ + Octanoate (n-C8:0)  (cytosol)
   Genes: tesB

89. Glucosamine-1-phosphate N-acetyltransferase, EC 2.3.1.157
   Acetyl-CoA + D-Glucosamine 1-phosphate => N-Acetyl-D-glucosamine 1-phosphate + CoA + H+  (cytosol)
   Genes: glmU

90. UDP-N-acetylglucosamine diphosphorylase, EC 2.7.7.23
   N-Acetyl-D-glucosamine 1-phosphate + H+ + UTP => Diphosphate + UDP-N-acetyl-D-glucosamine  (cytosol)
   Genes: glmU

91. UDP-N-acetylglucosamine:undecaprenylphosphate N-acetylglucosamine -1-phosphate transferase
   UDP-N-acetyl-D-glucosamine + Undecaprenyl phosphate => UMP + Undecaprenyl diphospho N-acetyl-glucosamine  (cytosol)
   Genes: wecA

92. UDP-N-acetyl-D-mannosaminuronic acid transferase, EC 2.4.1.180
   UDP-N-acetyl-D-mannosaminouronate + Undecaprenyl diphospho N-acetyl-glucosamine => H+ + UDP + Undecaprenyl-diphospho-N-acetylglucosamine-N-acetylmannosaminuronate  (cytosol)

93. DTDP-N-4-acetamido-4,6-dideoxy-D-galactose transferase, EC 2.4.1.325
   DTDP-4-acetamido-4,6-dideoxy-D-galactose + Undecaprenyl-diphospho-N-acetylglucosamine-N-acetylmannosaminuronate => DTDP + H+ + Undecaprenyl-diphospho N-acetylglucosamine-N-acetylmannosaminuronate-N-acetamido-4,6-dideoxy-D-galactose  (cytosol)

94. UDP-N-acetylglucosamine 2-epimerase, EC 5.1.3.14
   UDP-N-acetyl-D-glucosamine <=> UDP-N-acetyl-D-mannosamine  (cytosol)
   Genes: OCU50_RS07760

95. UDP-N-acetyl-D-mannosamine oxidoreductase, EC 1.1.1.336
   H2O + 2 NAD+ + UDP-N-acetyl-D-mannosamine => 3 H+ + 2 NADH + UDP-N-acetyl-D-mannosaminouronate  (cytosol)
   Genes: tviB

96. UDP-N-acetylglucosamine 1-carboxyvinyltransferase, EC 2.5.1.7
   Phosphoenolpyruvate + UDP-N-acetyl-D-glucosamine => Phosphate + UDP-N-acetyl-3-O-(1-carboxyvinyl)-D-glucosamine  (cytosol)
   Genes: murA

97. UDP-N-acetylenolpyruvoylglucosamine reductase, EC 1.3.1.98
   H+ + NADPH + UDP-N-acetyl-3-O-(1-carboxyvinyl)-D-glucosamine => NADP+ + UDP-N-acetylmuramate  (cytosol)
   Genes: murB

98. UDP-N-acetylmuramoyl-L-alanine synthetase, EC 6.3.2.8
   L-Alanine + ATP + UDP-N-acetylmuramate => ADP + H+ + Phosphate + UDP-N-acetylmuramoyl-L-alanine  (cytosol)
   Genes: murC

99. UDP-N-acetylmuramoyl-L-alanyl-D-glutamate synthetase, EC 6.3.2.9
   ATP + D-Glutamate + UDP-N-acetylmuramoyl-L-alanine => ADP + H+ + Phosphate + UDP-N-acetylmuramoyl-L-alanyl-D-glutamate  (cytosol)
   Genes: murD

100. UDP-N-acetylmuramoyl-L-alanyl-D-glutamyl-meso-2,6-diaminopimelate synthetase, EC 6.3.2.13
   Meso-2,6-Diaminoheptanedioate + ATP + UDP-N-acetylmuramoyl-L-alanyl-D-glutamate => ADP + H+ + Phosphate + UDP-N-acetylmuramoyl-L-alanyl-D-gamma-glutamyl-meso-2,6-diaminopimelate  (cytosol)
   Genes: murE

101. Glucose-1-phosphate thymidylyltransferase, EC 2.7.7.24
   DTTP + D-Glucose 1-phosphate + H+ => DTDPglucose + Diphosphate  (cytosol)
   Genes: rfbA

102. DTDPglucose 4,6-dehydratase, EC 4.2.1.46
   DTDPglucose => DTDP-4-dehydro-6-deoxy-D-glucose + H2O  (cytosol)
   Genes: pseB or rfbB

103. DTDP-4-amino-4,6-dideoxy-D-glucose transaminase, EC 2.6.1.59
   DTDP-4-dehydro-6-deoxy-D-glucose + L-Glutamate => 2-Oxoglutarate + DTDP-4-amino-4,6-dideoxy-D-galactose  (cytosol)

104. DTDP-4-amino-4,6-dideoxy-D-glucose acetyltransferase, EC 2.3.1.210
   Acetyl-CoA + DTDP-4-amino-4,6-dideoxy-D-galactose => CoA + DTDP-4-acetamido-4,6-dideoxy-D-galactose + H+  (cytosol)

105. DTDP-4-dehydrorhamnose 3,5-epimerase, EC 5.1.3.13
   DTDP-4-dehydro-6-deoxy-D-glucose => DTDP-4-dehydro-6-deoxy-L-mannose  (cytosol)
   Genes: rfbC

106. DTDP-4-dehydrorhamnose reductase, EC 1.1.1.133
   DTDP-4-dehydro-6-deoxy-L-mannose + H+ + NADPH => DTDP-L-rhamnose + NADP+  (cytosol)

107. UTP-glucose-1-phosphate uridylyltransferase (irreversible), EC 2.7.7.9
   D-Glucose 1-phosphate + H+ + UTP => Diphosphate + UDPglucose  (cytosol)
   Genes: galU

108. UDPglucose 6-dehydrogenase, EC 1.1.1.22
   H2O + 2 NAD+ + UDPglucose => 3 H+ + 2 NADH + UDP-D-glucuronate  (cytosol)
   Genes: OCU50_RS00785

109. Glutamine-fructose-6-phosphate transaminase, EC 2.6.1.16
   D-Fructose 6-phosphate + L-Glutamine => D-Glucosamine 6-phosphate + L-Glutamate  (cytosol)
   Genes: glmS

110. Phosphoglucosamine mutase, EC 5.4.2.10
   D-Glucosamine 1-phosphate <=> D-Glucosamine 6-phosphate  (cytosol)
   Genes: OCU50_RS00880 or glmM

111. Glutamate racemase, EC 5.1.1.3
   D-Glutamate <=> L-Glutamate  (cytosol)
   Genes: murI

112. Myo-inositol 1-phosphatase, EC 3.1.3.25
   H2O + 1D-myo-Inositol 1-phosphate => Myo-Inositol + Phosphate  (cytosol)
   Genes: suhB

113. Phosphlipase A (phosphatidylethanolamine)
   H2O + 0.02 Phosphatidylethanolamine (ecoli) => H+ + 0.36 Hexadecanoate (n-C16:0) + 0.07 Hexadecenoate (n-C16:1) + 0.5 Octadecenoate (n-C18:1) + 0.02 Tetradecanoate (n-C14:0) + 0.05 Tetradecenoate (n-C14:1) + 0.02 Acyl-glycerophosphoethanolamine (E.coli)  (cytosol)

114. Lysophospholipase L (acyl-glycerophosphoethanolamine)
   H2O + 0.02 Acyl-glycerophosphoethanolamine (E.coli) => Sn-Glycero-3-phosphoethanolamine + H+ + 0.36 Hexadecanoate (n-C16:0) + 0.07 Hexadecenoate (n-C16:1) + 0.5 Octadecenoate (n-C18:1) + 0.02 Tetradecanoate (n-C14:0) + 0.05 Tetradecenoate (n-C14:1)  (cytosol)

115. Undecaprenyl-diphosphatase
   H2O + Undecaprenyl diphosphate => H+ + Phosphate + Undecaprenyl phosphate  (cytosol)
   Genes: OCU50_RS01965 or OCU50_RS17180

116. Undecaprenyl phosphate 4-amino-4-deoxy L-arabinose synthase
   Undecaprenyl phosphate + Uridine 5''-diphospho-{beta}-4-deoxy-4-amino-L-arabinose => Undecaprenyl phosphate-4-amino-4-deoxy-L-arabinose + UDP  (cytosol)
   Genes: OCU50_RS05170

117. Undecaprenyl-diphosphatase (periplasm)
   H2O + Undecaprenyl diphosphate => H+ + Phosphate + Undecaprenyl phosphate  (extracellular space)
   Genes: OCU50_RS01965

118. Undecaprenyl-diphosphatase (periplasm)
   H2O + Undecaprenyl diphosphate => H+ + Phosphate + Undecaprenyl phosphate  (periplasm)
   Genes: OCU50_RS01965 or OCU50_RS17180

119. GDP-mannose phyrophosphatase, EC 3.6.1.21
   GDP-D-mannose + H2O => GMP + 2 H+ + D-Mannose 1-phosphate  (cytosol)

120. Mannose-1-phosphate guanylyltransferase (GDP), EC 2.7.7.22
   GDP + H+ + D-Mannose 1-phosphate => GDP-D-mannose + Phosphate  (cytosol)
   Genes: OCU50_RS00875 or OCU50_RS16625

Genes: fabA, fabZ, WP_016767659.1, OCU50_RS07035, OCU50_RS14935, OCU50_RS10405, OCU50_RS10390, fabF, fabB, OCU50_RS09715, wecA, OCU50_RS15125, WP_060466999.1, OCU50_RS15460, tesB, OCU50_RS19320, fadD, glmU, rfbA, galU, glmS, murI, OCU50_RS00875, OCU50_RS16625, suhB, mraY, OCU50_RS00880, glmM, rfbC, pseB, rfbB, murE, tviB, OCU50_RS07760, murA, murG, murD, murC, murB, OCU50_RS01965, OCU50_RS17180, OCU50_RS00785, OCU50_RS02165, OCU50_RS05170